# Glutathione metabolism - Borreliella americana
KEGG pathway bame00480
Organism: Borreliella americana (Prokaryotes > Bacteria > Spirochaetota > Borreliella)
Genes are placed on KEGG's reference pathway by orthology. The organism may not use every step.
Class: Metabolism > Metabolism of other amino acids

[Reactions]
- Cys-Gly => Glycine + L-Cysteine. Cys-Gly + H2O <=> L-Cysteine + Glycine (R00899, EC 3.4.13.-). Catalysed by dipeptidase D: pepD (QIA01_03025).
- R-S-Cysteinylglycine => S-Substituted L-cysteine + Glycine. R-S-Cysteinylglycine + H2O <=> S-Substituted L-cysteine + Glycine (R04951, EC 3.4.13.-). Catalysed by dipeptidase D: pepD.
- NADP+ => NADPH. 6-Phospho-D-gluconate + NADP+ <=> D-Ribulose 5-phosphate + CO2 + NADPH + H+ (R01528, EC 1.1.1.44). Catalysed by 6-phosphogluconate dehydrogenase: gnd (QIA01_02785).
- NADP+ => NADPH. beta-D-Glucose 6-phosphate + NADP+ <=> D-Glucono-1,5-lactone 6-phosphate + NADPH + H+ (R02736, EC 1.1.1.363, 1.1.1.49). Catalysed by glucose-6-phosphate 1-dehydrogenase: zwf (QIA01_03200).
